# Cell cycle > organelle machineries > DNA replication > DNA gyrase complex

Organism: Chondrus crispus
Source: MapMan bin assignment (Mercator4 X4, Ensembl Plants 39)

Cell cycle > organelle machineries > DNA replication > DNA gyrase complex > subunit A (1):
- CHC_T00007354001 (hypothetical protein)

Cell cycle > organelle machineries > DNA replication > DNA gyrase complex > subunit B (1):
- CHC_T00002053001 (hypothetical protein)

Identifier: 13.5.1.3
Parent bin: Cell cycle > organelle machineries > DNA replication
Child terms with annotated genes: Cell cycle > organelle machineries > DNA replication > DNA gyrase complex > subunit A (1); Cell cycle > organelle machineries > DNA replication > DNA gyrase complex > subunit B (1)
